Cationic antimicrobial peptide (CAMP) resistance - Bradyrhizobium ontarionense
KEGG pathway boy01503
Organism: Bradyrhizobium ontarionense (Prokaryotes > Bacteria > Alphaproteobacteria > Bradyrhizobium)
Genes are placed on KEGG's reference pathway by orthology. The organism may not use every step.
Only part of this genome's gene assignments is listed here.
Class: Human Diseases > Drug resistance: antimicrobial

Cationic antimicrobial peptides (CAMPs) play an important role in host defense against microbial infection and are key components of the innate immune response. These are found among all classes of life ranging from prokaryotes to humans. In addition to the natural peptides, thousands of synthetic variants have been produced. CAMPs weaken the integrity of the bacterial inner and outer membranes and subsequently kill bacterial cells. On the other hand, bacteria have developed a number of mechanisms against CAMPs. These resistance mechanisms include decreased affinity to CAMPs by substitution of anionic cell surface constituents with cationic molecules; biosynthesis and crosslinking of cell envelope components; external trapping mechanisms that bind or neutralize the CAMPs by direct secretion of proteins, or the release of CAMPs binding molecules from the host cell surface; membrane efflux pumps; and production of peptidases.

## Interactions and regulation (reference wiring, genes placed by orthology)
- lpxA activates KDO2-lipid A.

## Genes
- lpxA (LQG66_06740): UDP-N-acetylglucosamine acyltransferase [K00677; EC 2.3.1.129]
- LQG66_03720: N-acetylmuramoyl-L-alanine amidase [K01448; EC 3.5.1.28]
